# PTPRC
Organism: Gallus gallus

Receptors in cell-cell communication lists:
MRC1: listed by ConnectomeDB2025; inferred from the human pair; PMID 27601670